A KEGG organism pathway
Organism: Arcobacter sp. L (Prokaryotes > Bacteria > Campylobacterota > Arcobacter)
Projected from a reference pathway through KEGG orthologs, so not all of it need apply to this organism.

Genes:
ABLL_0605: mismatch repair ATPase [K03555]
ABLL_1707: recombination and DNA strand exchange inhibitor [K07456]
ABLL_0684: ATP-dependent DNA helicase UvrD [K03657; EC 5.6.2.4]
ABLL_2581: ATP-dependent DNA helicase UvrD [K03657; EC 5.6.2.4]
ABLL_0567: exodeoxyribonuclease VII large subunit [K03601; EC 3.1.11.6]
ABLL_1269: conserved hypothetical protein [K03602; EC 3.1.11.6]
ABLL_1586: DNA polymerase III epsilon subunit [K10857; EC 3.1.11.-]
ABLL_2740: single-stranded DNA-specific exonuclease [K07462; EC 3.1.-.-]
ABLL_0377: single-strand DNA binding protein [K03111]
ABLL_2746: DNA polymerase III alpha subunit [K02337; EC 2.7.7.7]
ABLL_0002: DNA polymerase III beta subunit [K02338; EC 2.7.7.7]
ABLL_0415: DNA polymerase III gamma and tau subunits [K02343; EC 2.7.7.7]
ABLL_0375: DNA polymerase III delta subunit [K02340; EC 2.7.7.7]
ABLL_1535: putative DNA polymerase III delta prime subunit [K02341; EC 2.7.7.7]
ABLL_0635: DNA polymerase III epsilon subunit [K02342; EC 2.7.7.7]
ABLL_0641: DNA polymerase III epsilon subunit [K02342; EC 2.7.7.7]
ABLL_1087: DNA polymerase III epsilon subunit [K02342; EC 2.7.7.7]
ABLL_1738: conserved hypothetical protein [K02342; EC 2.7.7.7]
ABLL_1637: NAD-dependent DNA ligase [K01972; EC 6.5.1.2]
ABLL_1889: phage DNA adenine methylase [K06223; EC 2.1.1.72]

This pathway is Mismatch repair - Arcobacter sp. L.
KEGG pathway arc03430
Class: Genetic Information Processing > Replication and repair
